Sphingolipid metabolism - Brachybacterium huguangmaarense
KEGG pathway bhq00600
Organism: Brachybacterium huguangmaarense (Prokaryotes > Bacteria > Actinomycetota > Brachybacterium)
Projected from a reference pathway through KEGG orthologs, so not all of it need apply to this organism.
Class: Metabolism > Lipid metabolism

Reactions:
* Digalactosylceramide => Galactosylceramide. Digalactosylceramide + H2O <=> Galactosylceramide + D-Galactose (R04019, EC 3.2.1.22). Catalysed by alpha-galactosidase: BRM3_01970.
* Lactosylceramide => Glucosylceramide. Lactosylceramide + H2O <=> Glucosylceramide + D-Galactose (R03355, EC 3.2.1.23). Catalysed by beta-galactosidase: BRM3_05840.
* Gangliotriaosylceramide-II3 sulfate => Lactosylceramide sulfate. Gangliotriaosylceramide-II3 sulfate + H2O <=> Lactosylceramide sulfate + N-Acetyl-D-galactosamine (R12963, EC 3.2.1.52). Catalysed by hexosaminidase: BRM3_05925.
* Globoside => alpha-D-Galactosyl-(1->4)-beta-D-galactosyl-(1->4)-beta-D-glucosyl-(1<->1)-ceramide. alpha-D-Galactosyl-(1->4)-beta-D-galactosyl-(1->4)-beta-D-glucosyl-(1<->1)-ceramide + N-Acetyl-D-galactosamine <=> Globoside + H2O (R04184, EC 3.2.1.52). Catalysed by hexosaminidase: BRM3_05925.
* alpha-D-Galactosyl-(1->4)-beta-D-galactosyl-(1->4)-beta-D-glucosyl-(1<->1)-ceramide => Lactosylceramide. alpha-D-Galactosyl-(1->4)-beta-D-galactosyl-(1->4)-beta-D-glucosyl-(1<->1)-ceramide + H2O <=> D-Galactose + Lactosylceramide (R03618, EC 3.2.1.22). Catalysed by alpha-galactosidase: BRM3_01970.
* N-Acetyl-D-galactosaminyl-(N-acetylneuraminyl)-D-galactosyl-D-glucosylceramide => GM3. N-Acetyl-D-galactosaminyl-(N-acetylneuraminyl)-D-galactosyl-D-glucosylceramide + H2O <=> GM3 + N-Acetyl-D-galactosamine (R04586, EC 3.2.1.52). Catalysed by hexosaminidase: BRM3_05925.
* GA2 => Lactosylceramide. GA2 + H2O <=> Lactosylceramide + N-Acetyl-D-galactosamine (R03492, EC 3.2.1.52). Catalysed by hexosaminidase: BRM3_05925.
